Osmoregulated periplasmic glucan (OPG) biosynthesis in Ewingella americana

Class: Glycan metabolism. Proteins placed by automatic annotation (unreviewed entries).

Other members. Genes: mdoH (EAH77_10010, A0A502GMP9), mdoG (EAH77_10015, A0A502GPB2), mdoC (EAH77_10020, A0A502GPF1), mdoD (EAH77_01590, A0A502GTG6)
